Inositol phosphate metabolism - Fibrella aestuarina
KEGG pathway fae00562
Organism: Fibrella aestuarina (Prokaryotes > Bacteria > Bacteroidota > Fibrella)
The steps and any description are KEGG's general ones. This genome's genes are matched to them by orthology.
Class: Metabolism > Carbohydrate metabolism

## Reactions
1D-myo-Inositol 3-phosphate => myo-Inositol. 1D-myo-Inositol 3-phosphate + H2O <=> myo-Inositol + Orthophosphate (R01187, EC 3.1.3.25). Catalysed by myo-inositol-1(or 4)-monophosphatase: FAES_1461.
1-Phosphatidyl-D-myo-inositol => Inositol 1-phosphate. 1-Phosphatidyl-D-myo-inositol + H2O <=> Inositol 1-phosphate + 1,2-Diacyl-sn-glycerol (R03332, EC 3.1.4.3). Catalysed by phospholipase C: plcN (FAES_4673).
Inositol 1-phosphate => myo-Inositol. Inositol 1-phosphate + H2O <=> myo-Inositol + Orthophosphate (R01185, EC 3.1.3.25). Catalysed by myo-inositol-1(or 4)-monophosphatase: FAES_1461.
myo-Inositol 4-phosphate => myo-Inositol. myo-Inositol 4-phosphate + H2O <=> myo-Inositol + Orthophosphate (R01186, EC 3.1.3.25). Catalysed by myo-inositol-1(or 4)-monophosphatase: FAES_1461.
Phytic acid => D-myo-Inositol 1,2,4,5,6-pentakisphosphate. Phytic acid + H2O <=> D-myo-Inositol 1,2,4,5,6-pentakisphosphate + Orthophosphate (R03371, EC 3.1.3.8). Catalysed by 3-phytase: FAES_0335.
